(R)-mevalonate biosynthesis in Malus baccata

Class: Metabolic intermediate biosynthesis. Proteins placed by automatic annotation (unreviewed entries).

Sub-pathway: (R)-mevalonate from acetyl-CoA
Step 2 of 3: hydroxymethylglutaryl-CoA synthase (EC 2.3.3.10). Genes: C1H46_004290 (A0A540NHX9), C1H46_001814 (A0A540NNJ0)
  acetoacetyl-CoA + acetyl-CoA + H2O = (3S)-3-hydroxy-3-methylglutaryl-CoA + CoA + H(+) [RHEA:10188]
Step 3 of 3: hydroxymethylglutaryl-CoA reductase (NADPH) (EC 1.1.1.34). Genes: C1H46_025368 (A0A540LRG0), C1H46_025369 (A0A540LRH4), C1H46_021054 (A0A540M3P8), C1H46_004964 (A0A540NEM0), C1H46_000475 (A0A540NS39)
  (R)-mevalonate + 2 NADP(+) + CoA = (3S)-3-hydroxy-3-methylglutaryl-CoA + 2 NADPH + 2 H(+) [RHEA:15989]
